Organism: Lactuca sativa
Source: LettuceCyc enzyme list, placed on PMN pathways by enzyme name (computationally predicted pathway/genome database)

Reaction steps:
1. (+)-dihydrokaempferol + NADPH + dioxygen => (+)-taxifolin + NADP+ + H2O (EC 1.14.13.21)
   enzyme: flavonoid 3'-monooxygenase, encoded by LSAT_1_V5_GN_4_3360, LSAT_1_V5_GN_4_171301, LSAT_1_V5_GN_5_22780, LSAT_1_V5_GN_5_23101, LSAT_1_V5_GN_5_136321, LSAT_1_V5_GN_5_22340, LSAT_1_V5_GN_7_561, LSAT_1_V5_GN_1_16981, LSAT_1_V5_GN_1_14641
2. (+)-taxifolin + dioxygen + NADPH + H+ => (+)-dihydromyricetin + NADP+ + H2O (EC 1.14.13)
   no enzyme is linked to this step in the database
3. (+)-dihydrokaempferol + 2 dioxygen + 2 NADPH + H+ => (+)-dihydromyricetin + 2 NADP+ + 2 H2O (EC 1.14.13.88)
   no enzyme is linked to this step in the database
4. (+)-dihydromyricetin + 2-oxoglutarate + dioxygen => myricetin + succinate + CO2 + H2O (EC 1.14.20.6)
   no enzyme is linked to this step in the database
   follows step 2
5. (+)-dihydrokaempferol + 2-oxoglutarate + dioxygen => kaempferol + succinate + CO2 + H2O + H+ (EC 1.14.11.23)
   enzyme: Flavonol synthase, encoded by LSAT_1_V5_GN_2_72841, LSAT_1_V5_GN_4_108460, LSAT_1_V5_GN_4_110260, LSAT_1_V5_GN_5_149321, LSAT_1_V5_GN_1_111020, LSAT_1_V5_GN_1_72821, LSAT_1_V5_GN_9_34781, LSAT_1_V5_GN_8_11840, LSAT_1_V5_GN_8_117441, LSAT_1_V5_GN_2_124860
6. kaempferol + NADPH + H+ + dioxygen => quercetin + NADP+ + H2O (EC 1.14.13.21)
   no enzyme is linked to this step in the database
7. (+)-taxifolin + 2-oxoglutarate + dioxygen => quercetin + succinate + CO2 + H2O (EC 1.14.20.6)
   enzyme: Flavonol synthase, encoded by LSAT_1_V5_GN_2_72841, LSAT_1_V5_GN_4_108460, LSAT_1_V5_GN_4_110260, LSAT_1_V5_GN_5_149321, LSAT_1_V5_GN_1_111020, LSAT_1_V5_GN_1_72821, LSAT_1_V5_GN_9_34781, LSAT_1_V5_GN_8_11840, LSAT_1_V5_GN_8_117441, LSAT_1_V5_GN_2_124860
   follows step 1

Genes (19): LSAT_1_V5_GN_4_3360, LSAT_1_V5_GN_4_171301, LSAT_1_V5_GN_5_22780, LSAT_1_V5_GN_5_23101, LSAT_1_V5_GN_5_136321, LSAT_1_V5_GN_5_22340, LSAT_1_V5_GN_7_561, LSAT_1_V5_GN_1_16981, LSAT_1_V5_GN_1_14641, LSAT_1_V5_GN_2_72841, LSAT_1_V5_GN_4_108460, LSAT_1_V5_GN_4_110260, LSAT_1_V5_GN_5_149321, LSAT_1_V5_GN_1_111020, LSAT_1_V5_GN_1_72821, LSAT_1_V5_GN_9_34781, LSAT_1_V5_GN_8_11840, LSAT_1_V5_GN_8_117441, LSAT_1_V5_GN_2_124860

This is the pathway flavonol biosynthesis

Identifier: PWY-3101
Pathway class: Flavonol Biosynthesis
Linked pathways: (+)-dihydrokaempferol -> syringetin biosynthesis -> flavonoid biosynthesis
Evidence in the reference record: experimental
References: PMID 20357139

Summary (from the reference record of this pathway):
3 major flavonoids have been described from leaves of greenhouse grown Arabidopsis (ecotype Ws): (1) kaempferol-3-O-gentiobioside-7-rhamnoside, (2) kampferol 3-O-β-D-glucopyranoside-7-O-α-L-rhamnopyranoside and (3) kaempferol 3-O-α-L-rhamnopyranoside-7-O-α-L-rhmnopyranoside. The exact sequence of reactions is not known; here, one of the possibilities is given [PMID 10514319]. In seeds, quercetin is the primary flavonol and kaempferol is the main flavonol in whole flowers, discussed in [PMID 9112784].
